# Fatty acid biosynthesis - Athalassotoga saccharophila
KEGG pathway asac00061
Organism: Athalassotoga saccharophila (Prokaryotes > Bacteria > Thermotogota > Athalassotoga)
The steps and any description are KEGG's general ones. This genome's genes are matched to them by orthology.
Class: Metabolism > Lipid metabolism

Fatty acid biosynthesis, elongation (module M00083, complete in this genome):
1. Acetyl-[acyl-carrier protein] + Malonyl-[acyl-carrier protein] => Acetoacetyl-[acp]. Acetyl-[acyl-carrier protein] + Malonyl-[acyl-carrier protein] <=> Acetoacetyl-[acp] + CO2 + Acyl-carrier protein (R04355, EC 2.3.1.179). Catalysed by 3-oxoacyl-[acyl-carrier-protein] synthase II: ATHSA_1684.
2. Acetoacetyl-[acp] <=> (3R)-3-Hydroxybutanoyl-[acyl-carrier protein]. (3R)-3-Hydroxybutanoyl-[acyl-carrier protein] + NADP+ <=> Acetoacetyl-[acp] + NADPH + H+ (R04533, EC 1.1.1.100). Catalysed by 3-oxoacyl-[acyl-carrier protein] reductase: ATHSA_1014, ATHSA_1304, ATHSA_1478, ATHSA_1682.
3. (3R)-3-Hydroxybutanoyl-[acyl-carrier protein] <=> But-2-enoyl-[acyl-carrier protein]. (3R)-3-Hydroxybutanoyl-[acyl-carrier protein] <=> But-2-enoyl-[acyl-carrier protein] + H2O (R04428, EC 4.2.1.59). Catalysed by 3-hydroxyacyl-[acyl-carrier-protein] dehydratase: ATHSA_1686.
4. But-2-enoyl-[acyl-carrier protein] <=> Butyryl-[acp]. Butyryl-[acp] + NAD+ <=> But-2-enoyl-[acyl-carrier protein] + NADH + H+ (R04429, EC 1.3.1.9). Catalysed by enoyl-[acyl-carrier protein] reductase II: ATHSA_1688.
5. Butyryl-[acp] + Malonyl-[acyl-carrier protein] => 3-Oxohexanoyl-[acp]. Butyryl-[acp] + Malonyl-[acyl-carrier protein] <=> 3-Oxohexanoyl-[acp] + CO2 + Acyl-carrier protein (R04952, EC 2.3.1.179). Catalysed by 3-oxoacyl-[acyl-carrier-protein] synthase II: ATHSA_1684.
6. 3-Oxohexanoyl-[acp] <=> (3R)-3-Hydroxyhexanoyl-[acyl-carrier protein]. (3R)-3-Hydroxyhexanoyl-[acyl-carrier protein] + NADP+ <=> 3-Oxohexanoyl-[acp] + NADPH + H+ (R04953, EC 1.1.1.100). Catalysed by 3-oxoacyl-[acyl-carrier protein] reductase: ATHSA_1014, ATHSA_1304, ATHSA_1478, ATHSA_1682.
7. (3R)-3-Hydroxyhexanoyl-[acyl-carrier protein] <=> trans-Hex-2-enoyl-[acp]. (3R)-3-Hydroxyhexanoyl-[acyl-carrier protein] <=> trans-Hex-2-enoyl-[acp] + H2O (R04954, EC 4.2.1.59). Catalysed by 3-hydroxyacyl-[acyl-carrier-protein] dehydratase: ATHSA_1686.
8. trans-Hex-2-enoyl-[acp] <=> Hexanoyl-[acp]. Hexanoyl-[acp] + NAD+ <=> trans-Hex-2-enoyl-[acp] + NADH + H+ (R04955, EC 1.3.1.9). Catalysed by enoyl-[acyl-carrier protein] reductase II: ATHSA_1688.
9. Hexanoyl-[acp] + Malonyl-[acyl-carrier protein] => 3-Oxooctanoyl-[acp]. Hexanoyl-[acp] + Malonyl-[acyl-carrier protein] <=> 3-Oxooctanoyl-[acp] + CO2 + Acyl-carrier protein (R04957, EC 2.3.1.179). Catalysed by 3-oxoacyl-[acyl-carrier-protein] synthase II: ATHSA_1684.
10. 3-Oxooctanoyl-[acp] <=> (3R)-3-Hydroxyoctanoyl-[acyl-carrier protein]. (3R)-3-Hydroxyoctanoyl-[acyl-carrier protein] + NADP+ <=> 3-Oxooctanoyl-[acp] + NADPH + H+ (R04536, EC 1.1.1.100). Catalysed by 3-oxoacyl-[acyl-carrier protein] reductase: ATHSA_1014, ATHSA_1304, ATHSA_1478, ATHSA_1682.
11. (3R)-3-Hydroxyoctanoyl-[acyl-carrier protein] <=> trans-Oct-2-enoyl-[acp]. (3R)-3-Hydroxyoctanoyl-[acyl-carrier protein] <=> trans-Oct-2-enoyl-[acp] + H2O (R04537, EC 4.2.1.59). Catalysed by 3-hydroxyacyl-[acyl-carrier-protein] dehydratase: ATHSA_1686.
12. trans-Oct-2-enoyl-[acp] <=> Octanoyl-[acp]. Octanoyl-[acp] + NAD+ <=> trans-Oct-2-enoyl-[acp] + NADH + H+ (R04958, EC 1.3.1.9). Catalysed by enoyl-[acyl-carrier protein] reductase II: ATHSA_1688.
13. Octanoyl-[acp] + Malonyl-[acyl-carrier protein] => 3-Oxodecanoyl-[acp]. Octanoyl-[acp] + Malonyl-[acyl-carrier protein] <=> 3-Oxodecanoyl-[acp] + CO2 + Acyl-carrier protein (R04960, EC 2.3.1.179). Catalysed by 3-oxoacyl-[acyl-carrier-protein] synthase II: ATHSA_1684.
14. 3-Oxodecanoyl-[acp] <=> (3R)-3-Hydroxydecanoyl-[acyl-carrier protein]. (3R)-3-Hydroxydecanoyl-[acyl-carrier protein] + NADP+ <=> 3-Oxodecanoyl-[acp] + NADPH (R04534, EC 1.1.1.100). Catalysed by 3-oxoacyl-[acyl-carrier protein] reductase: ATHSA_1014, ATHSA_1304, ATHSA_1478, ATHSA_1682.
15. (3R)-3-Hydroxydecanoyl-[acyl-carrier protein] <=> trans-Dec-2-enoyl-[acp]. (3R)-3-Hydroxydecanoyl-[acyl-carrier protein] <=> trans-Dec-2-enoyl-[acp] + H2O (R04535, EC 4.2.1.59). Catalysed by 3-hydroxyacyl-[acyl-carrier-protein] dehydratase: ATHSA_1686.
16. trans-Dec-2-enoyl-[acp] <=> Decanoyl-[acp]. Decanoyl-[acp] + NAD+ <=> trans-Dec-2-enoyl-[acp] + NADH + H+ (R04961, EC 1.3.1.9). Catalysed by enoyl-[acyl-carrier protein] reductase II: ATHSA_1688.
17. Decanoyl-[acp] + Malonyl-[acyl-carrier protein] => 3-Oxododecanoyl-[acp]. Decanoyl-[acp] + Malonyl-[acyl-carrier protein] <=> 3-Oxododecanoyl-[acp] + CO2 + Acyl-carrier protein (R04963, EC 2.3.1.179). Catalysed by 3-oxoacyl-[acyl-carrier-protein] synthase II: ATHSA_1684.
18. 3-Oxododecanoyl-[acp] <=> (3R)-3-Hydroxydodecanoyl-[acyl-carrier protein]. (3R)-3-Hydroxydodecanoyl-[acyl-carrier protein] + NADP+ <=> 3-Oxododecanoyl-[acp] + NADPH + H+ (R04964, EC 1.1.1.100). Catalysed by 3-oxoacyl-[acyl-carrier protein] reductase: ATHSA_1014, ATHSA_1304, ATHSA_1478, ATHSA_1682.
19. (3R)-3-Hydroxydodecanoyl-[acyl-carrier protein] <=> trans-Dodec-2-enoyl-[acp]. (3R)-3-Hydroxydodecanoyl-[acyl-carrier protein] <=> trans-Dodec-2-enoyl-[acp] + H2O (R04965, EC 4.2.1.59). Catalysed by 3-hydroxyacyl-[acyl-carrier-protein] dehydratase: ATHSA_1686.
20. trans-Dodec-2-enoyl-[acp] <=> Dodecanoyl-[acyl-carrier protein]. Dodecanoyl-[acyl-carrier protein] + NAD+ <=> trans-Dodec-2-enoyl-[acp] + NADH + H+ (R04724, EC 1.3.1.9). Catalysed by enoyl-[acyl-carrier protein] reductase II: ATHSA_1688.
21. Dodecanoyl-[acyl-carrier protein] + Malonyl-[acyl-carrier protein] => 3-Oxotetradecanoyl-[acp]. Dodecanoyl-[acyl-carrier protein] + Malonyl-[acyl-carrier protein] <=> 3-Oxotetradecanoyl-[acp] + CO2 + Acyl-carrier protein (R04726, EC 2.3.1.179). Catalysed by 3-oxoacyl-[acyl-carrier-protein] synthase II: ATHSA_1684.
22. 3-Oxotetradecanoyl-[acp] <=> (3R)-3-Hydroxytetradecanoyl-[acyl-carrier protein]. (3R)-3-Hydroxytetradecanoyl-[acyl-carrier protein] + NADP+ <=> 3-Oxotetradecanoyl-[acp] + NADPH + H+ (R04566, EC 1.1.1.100). Catalysed by 3-oxoacyl-[acyl-carrier protein] reductase: ATHSA_1014, ATHSA_1304, ATHSA_1478, ATHSA_1682.
23. (3R)-3-Hydroxytetradecanoyl-[acyl-carrier protein] <=> trans-Tetradec-2-enoyl-[acp]. (3R)-3-Hydroxytetradecanoyl-[acyl-carrier protein] <=> trans-Tetradec-2-enoyl-[acp] + H2O (R04568, EC 4.2.1.59). Catalysed by 3-hydroxyacyl-[acyl-carrier-protein] dehydratase: ATHSA_1686.
24. trans-Tetradec-2-enoyl-[acp] <=> Tetradecanoyl-[acp]. Tetradecanoyl-[acp] + NAD+ <=> trans-Tetradec-2-enoyl-[acp] + NADH + H+ (R04966, EC 1.3.1.9). Catalysed by enoyl-[acyl-carrier protein] reductase II: ATHSA_1688.
25. Tetradecanoyl-[acp] + Malonyl-[acyl-carrier protein] => 3-Oxohexadecanoyl-[acp]. Tetradecanoyl-[acp] + Malonyl-[acyl-carrier protein] <=> 3-Oxohexadecanoyl-[acp] + CO2 + Acyl-carrier protein (R04968, EC 2.3.1.179). Catalysed by 3-oxoacyl-[acyl-carrier-protein] synthase II: ATHSA_1684.
26. 3-Oxohexadecanoyl-[acp] <=> (3R)-3-Hydroxypalmitoyl-[acyl-carrier protein]. (3R)-3-Hydroxypalmitoyl-[acyl-carrier protein] + NADP+ <=> 3-Oxohexadecanoyl-[acp] + NADPH + H+ (R04543, EC 1.1.1.100). Catalysed by 3-oxoacyl-[acyl-carrier protein] reductase: ATHSA_1014, ATHSA_1304, ATHSA_1478, ATHSA_1682.
27. (3R)-3-Hydroxypalmitoyl-[acyl-carrier protein] <=> trans-Hexadec-2-enoyl-[acp]. (3R)-3-Hydroxypalmitoyl-[acyl-carrier protein] <=> trans-Hexadec-2-enoyl-[acp] + H2O (R04544, EC 4.2.1.59). Catalysed by 3-hydroxyacyl-[acyl-carrier-protein] dehydratase: ATHSA_1686.
28. trans-Hexadec-2-enoyl-[acp] <=> Hexadecanoyl-[acp]. Hexadecanoyl-[acp] + NAD+ <=> trans-Hexadec-2-enoyl-[acp] + NADH + H+ (R04969, EC 1.3.1.9). Catalysed by enoyl-[acyl-carrier protein] reductase II: ATHSA_1688.

Fatty acid biosynthesis, initiation (module M00082, partly present):
1. Acetyl-CoA <=> Malonyl-CoA. Reaction R00742. No gene is listed for this step.
2. Malonyl-CoA => Malonyl-[acyl-carrier protein]. Malonyl-CoA + Acyl-carrier protein <=> CoA + Malonyl-[acyl-carrier protein] (R01626, EC 2.3.1.39). Catalysed by [acyl-carrier-protein] S-malonyltransferase: ATHSA_1689.
3. From the substrate of step 1: Acetyl-CoA => Acetyl-[acyl-carrier protein]. Reaction R01624. No gene is listed for this step.
4. Acetyl-[acyl-carrier protein] + Malonyl-[acyl-carrier protein] => Acetoacetyl-[acp]. Reaction R04355 (ATHSA_1684), as in step 1 of module M00083.
Alternative to steps 3-4: Acetyl-CoA + Malonyl-[acyl-carrier protein] => Acetoacetyl-[acp]. Acetyl-CoA + Malonyl-[acyl-carrier protein] <=> Acetoacetyl-[acp] + CoA + CO2 (R10707, EC 2.3.1.180). Catalysed by 3-oxoacyl-[acyl-carrier-protein] synthase III: ATHSA_1011, ATHSA_1687.

Further reactions:
Acyl-[acyl-carrier protein] + Malonyl-[acyl-carrier protein] => 3-Oxoacyl-[acyl-carrier protein]. Acyl-[acyl-carrier protein] + Malonyl-[acyl-carrier protein] <=> 3-Oxoacyl-[acyl-carrier protein] + CO2 + Acyl-carrier protein (R02768, EC 2.3.1.179). Catalysed by 3-oxoacyl-[acyl-carrier-protein] synthase II: ATHSA_1684.
3-Oxoacyl-[acyl-carrier protein] <=> (3R)-3-Hydroxyacyl-[acyl-carrier protein]. (3R)-3-Hydroxyacyl-[acyl-carrier protein] + NADP+ <=> 3-Oxoacyl-[acyl-carrier protein] + NADPH + H+ (R02767, EC 1.1.1.100). Catalysed by 3-oxoacyl-[acyl-carrier protein] reductase: ATHSA_1014, ATHSA_1304, ATHSA_1478, ATHSA_1682.
(3R)-3-Hydroxyacyl-[acyl-carrier protein] <=> trans-2,3-Dehydroacyl-[acyl-carrier protein]. (3R)-3-Hydroxyacyl-[acyl-carrier protein] <=> trans-2,3-Dehydroacyl-[acyl-carrier protein] + H2O (R10208, EC 4.2.1.59). Catalysed by 3-hydroxyacyl-[acyl-carrier-protein] dehydratase: ATHSA_1686.
trans-2,3-Dehydroacyl-[acyl-carrier protein] <=> Acyl-[acyl-carrier protein]. Acyl-[acyl-carrier protein] + NAD+ <=> trans-2,3-Dehydroacyl-[acyl-carrier protein] + NADH + H+ (R01403, EC 1.3.1.9). Catalysed by enoyl-[acyl-carrier protein] reductase II: ATHSA_1688.
Hexadecanoyl-[acp] + Malonyl-[acyl-carrier protein] => 3-Oxostearoyl-[acp]. Hexadecanoyl-[acp] + Malonyl-[acyl-carrier protein] <=> 3-Oxostearoyl-[acp] + Acyl-carrier protein + CO2 (R07762, EC 2.3.1.179). Catalysed by 3-oxoacyl-[acyl-carrier-protein] synthase II: ATHSA_1684.
3-Oxostearoyl-[acp] <=> (3R)-3-Hydroxyoctadecanoyl-[acyl-carrier protein]. 3-Oxostearoyl-[acp] + NADPH + H+ <=> (3R)-3-Hydroxyoctadecanoyl-[acyl-carrier protein] + NADP+ (R07763, EC 1.1.1.100). Catalysed by 3-oxoacyl-[acyl-carrier protein] reductase: ATHSA_1014, ATHSA_1304, ATHSA_1478, ATHSA_1682.
(3R)-3-Hydroxyoctadecanoyl-[acyl-carrier protein] <=> (2E)-Octadecenoyl-[acp]. (3R)-3-Hydroxyoctadecanoyl-[acyl-carrier protein] <=> (2E)-Octadecenoyl-[acp] + H2O (R07764, EC 2.3.1.-, 4.2.1.-). Catalysed by 3-hydroxyacyl-[acyl-carrier-protein] dehydratase: ATHSA_1686.
(2E)-Octadecenoyl-[acp] <=> Octadecanoyl-[acyl-carrier protein]. (2E)-Octadecenoyl-[acp] + NADH + H+ <=> Octadecanoyl-[acyl-carrier protein] + NAD+ (R07765, EC 1.3.1.9). Catalysed by enoyl-[acyl-carrier protein] reductase II: ATHSA_1688.

Other genes on the map:
ATHSA_0788: acyl carrier protein [K02078]
ATHSA_1228: acyl carrier protein [K02078]
ATHSA_1690: acyl carrier protein [K02078]

Modules complete in this genome:
Fatty acid biosynthesis, elongation (M00083)
